A KEGG organism pathway
Organism: Candidatus Nitrosocosmicus franklandianus (Prokaryotes > Archaea > Nitrososphaerota > Nitrosocosmicus)
Projected from a reference pathway through KEGG orthologs, so not all of it need apply to this organism.

## Interactions and regulation (reference wiring, genes placed by orthology)
Key: -> activation, -| inhibition, => induced expression, =| repressed expression, --- binding, -+- dissociation, ..> indirect effect, -/- lost interaction, ... state change.
iscS -> ttuD/sseA
iscS -> NFRAN_3107 [tusA]
NFRAN_0736 [moaD] --- thiF
iscS -> thiF

## Genes
iscS (NFRAN_2749): Cysteine desulfurase IscS [K04487; EC 2.8.1.7]
ttuD (NFRAN_0516): Sulfur carrier protein TtuD [K01011; EC 2.8.1.1, 2.8.1.2]
sseA (NFRAN_1436): 3-mercaptopyruvate sulfurtransferase [K01011; EC 2.8.1.1, 2.8.1.2]
ttuD (NFRAN_3055): Sulfur carrier protein TtuD [K01011; EC 2.8.1.1, 2.8.1.2]
ttuD (NFRAN_0657): Sulfur carrier protein TtuD [K01011; EC 2.8.1.1, 2.8.1.2]
ttcA (NFRAN_0899): tRNA 2-thiocytidine biosynthesis protein TtcA [K14168; EC 2.7.7.-]
NFRAN_3107: putative sulfur carrier protein AF_0188 [K04085; EC 2.8.1.-]
NFRAN_2727: conserved protein of unknown function [K00566; EC 2.8.1.13]
NFRAN_0736: ThiS family protein [K03636]
thiF (NFRAN_1457): Sulfur carrier protein ThiS adenylyltransferase [K21029; EC 2.7.7.80]
NFRAN_0527: Mov34/MPN/PAD-1 family protein [K21140; EC 3.13.1.6]

Name of this pathway: Sulfur relay system - Candidatus Nitrosocosmicus franklandianus
KEGG pathway nfn04122
Class: Genetic Information Processing > Folding, sorting and degradation
